Organism: Acidaminobacter hydrogenoformans DSM 2784. Proteins placed by automatic annotation (unreviewed entries).

Member: phosphate propanoyltransferase (EC 2.3.1.222). Genes: SAMN03080599_00554 (A0A1G5RSU4)
  propanoyl-CoA + phosphate = propanoyl phosphate + CoA [RHEA:28046]

Pathway: 1,2-propanediol degradation (polyol metabolism) in Acidaminobacter hydrogenoformans DSM 2784.
